Organism: Streptomyces cacaoi. Proteins placed by automatic annotation (unreviewed entries).

Member: UDP-N-acetylglucosamine diphosphorylase (EC 2.7.7.23); glucosamine-1-phosphate N-acetyltransferase (EC 2.3.1.157). Genes: glmU (SCA03_19400, A0A4Y3QWN6)
  N-acetyl-alpha-D-glucosamine 1-phosphate + UTP + H(+) = UDP-N-acetyl-alpha-D-glucosamine + diphosphate [RHEA:13509]
  alpha-D-glucosamine 1-phosphate + acetyl-CoA = N-acetyl-alpha-D-glucosamine 1-phosphate + CoA + H(+) [RHEA:13725]

Pathway: LPS lipid A biosynthesis (bacterial outer membrane biogenesis) in Streptomyces cacaoi.
